MapMan bin: Cell cycle organisation > cell cycle control > cyclin-dependent regulation > cyclin activities > cyclin (CYCD)
Species: Triticum dicoccoides
Database: MapMan bin assignment (PLAZA 5.0)
Identifier: 13.1.1.1.4
Parent bin: Cell cycle organisation > cell cycle control > cyclin-dependent regulation > cyclin activities

Genes assigned to this bin (23):
LOC119288954, LOC119293522, LOC119295126, LOC119301076, LOC119301471, LOC119301883, LOC119308599, TRIDC2AG020820, TRIDC2AG027080, TRIDC2BG024770, TRIDC2BG031380, TRIDC4AG006520, TRIDC4AG036990, TRIDC4BG044660, TRIDC5AG010450, TRIDC5AG038640, TRIDC5BG012180, TRIDC5BG034150, TRIDC5BG040720, TRIDC5BG040750, TRIDC6AG026930, TRIDC6AG047350, TRIDC6BG055340
